EMBL GEMs Shimazuella kribbensis DSM 45090: Carbohydrates and related molecules
Organism: Shimazuella kribbensis DSM 45090
7 reactions and 8 genes.
The model file names no subsystems; reactions are grouped by the subsystem or pathway that their identifiers have in BiGG, VMH, KEGG or MetaCyc, so a group may be only a fragment of its pathway.

reaction | equation | compartment | EC | gene rule | PMID
ARABRr: Arabinose reductase | L-Arabinose + H+ + NADPH <-> NADP+ + L Arabinitol | cytosol | 1.1.1.2, 1.1.1.21 | WP_028777269.1 or WP_028777793.1 | -
FORAMD | H2O + Formamide -> Formate + Ammonium | cytosol | 3.5.1.49 | - | -
GLXCBL: Glyoxalate carboligase | 2 Glyoxylate + H+ -> CO2 + 2 Hydroxy 3 oxopropanoate | cytosol | 4.1.1.47 | - | -
HOXPRx: 2 hydroxy 3 oxopropionate reductase  NAD | (R)-Glycerate + NAD+ <-> H+ + NADH + 2 Hydroxy 3 oxopropanoate | cytosol | 1.1.1, 1.1.1.60 | WP_028778521.1 | -
GNKr: Gluconokinase | ATP + D Gluconate -> 6-Phospho-D-gluconate + ADP + H+ | cytosol | 2.7.1.12 | WP_028775678.1 | -
S6PG: Salicin 6 phosphate glucohydrolase | H2O + Salicin 6-phosphate -> D-Glucose 6-phosphate + 2 Hydroxymethyl phenol | cytosol | 3.2.1.86 | WP_028777739.1 | -
SUCD5_BS: Succinate dehydrogenase | FADH2 [cytosol] + 2 H+ [extracellular space] + Menaquinone 7 [cytosol] -> FAD [cytosol] + 2 H+ [cytosol] + Menaquinol 7 [cytosol] | several | - | WP_028778830.1 and WP_037465898.1 and WP_051272248.1 | -

Genes: WP_028777269.1, WP_028777793.1, WP_028775678.1, WP_028778521.1, WP_028777739.1, WP_028778830.1, WP_037465898.1, WP_051272248.1